Anaplerotic Reactions in Paenalcaligenes hominis 15S00501
Subsystem of EMBL GEMs Paenalcaligenes hominis 15S00501, a genome-scale metabolic model of Paenalcaligenes hominis 15S00501. It holds 5 reactions and 5 genes.
The model file names no subsystems; reactions are grouped by the subsystem or pathway that their identifiers have in BiGG, VMH, KEGG or MetaCyc, so a group may be only a fragment of its pathway.

reaction | equation | compartment | EC | gene rule | PMID
Isocitrate lyase | Isocitrate => Glyoxylate + Succinate | cytosol | 4.1.3.1 | WP_077733551.1 | -
Malate synthase | Acetyl-CoA + Glyoxylate + H2O => CoA + H+ + L-Malate | cytosol | 2.3.3.9 | WP_077734163.1 | -
Malic enzyme (NADP) | L-Malate + NADP+ => CO2 + NADPH + Pyruvate | cytosol | 1.1.1.40 | WP_077734789.1 | -
Inorganic diphosphatase | H2O + Diphosphate => H+ + 2 Phosphate | cytosol | 3.6.1.1 | WP_077733219.1 or WP_077734716.1 | -
Inorganic triphosphatase | H2O + Inorganic triphosphate => H+ + Phosphate + Diphosphate | cytosol | 3.6.1.25 | WP_077733219.1 or WP_077734716.1 | -